Organism: Thalassospira profundimaris. Proteins placed by automatic annotation (unreviewed entries).

Member: preQ1 synthase (EC 1.7.1.13). Genes: queF (TH30_18710, A0A367WPP6), queF (TH25_13220, A0A367X8F5)
  7-aminomethyl-7-carbaguanine + 2 NADP(+) = 7-cyano-7-carbaguanine + 2 NADPH + 3 H(+) [RHEA:13409]
Member: tRNA-guanosine(34) preQ1 transglycosylase (EC 2.4.2.29). Genes: tgt (TH30_18715, A0A367WQ64), tgt (TH25_13215, A0A367X8F7)
  7-aminomethyl-7-carbaguanine + guanosine(34) in tRNA = 7-aminomethyl-7-carbaguanosine(34) in tRNA + guanine [RHEA:24104]
Member: S-adenosylmethionine:tRNA ribosyltransferase-isomerase (EC 2.4.99.17). Genes: queA (TH30_18720, A0A367WRX4), queA (TH25_13210, A0A367X8G9)
  7-aminomethyl-7-carbaguanosine(34) in tRNA + S-adenosyl-L-methionine = epoxyqueuosine(34) in tRNA + adenine + L-methionine + 2 H(+) [RHEA:32155]
Member: epoxyqueuosine reductase (EC 1.17.99.6). Genes: queG (TH30_18690, A0A367WPG7), queG (TH25_13260, A0A367XA07)
  epoxyqueuosine(34) in tRNA + AH2 = queuosine(34) in tRNA + A + H2O [RHEA:32159]

Pathway: tRNA-queuosine biosynthesis (trna modification) in Thalassospira profundimaris.
